Organism: Triticum dicoccoides
Source: MapMan bin assignment (PLAZA 5.0)

Genes assigned to this bin (8):
LOC119338382 TRIDC1AG027930 LOC119327946 TRIDC4AG014520 LOC119331554 LOC119335676 TRIDC7BG001200 TRIDC4BG035610

MapMan bin: Cell cycle organisation > cytokinesis > phragmoplast disassembly > NACK-PQR signalling pathway > MAP-kinase (NRK/MPK)
Identifier: 13.4.4.1.4
Parent bin: Cell cycle organisation > cytokinesis > phragmoplast disassembly > NACK-PQR signalling pathway
